2-deoxy-D-ribose 1-phosphate degradation in Flexibacter flexilis DSM 6793

Class: Carbohydrate degradation. Proteins placed by automatic annotation (unreviewed entries).

Sub-pathway: D-glyceraldehyde 3-phosphate and acetaldehyde from 2-deoxy-alpha-D-ribose 1-phosphate
Step 2 of 2: deoxyribose-phosphate aldolase (EC 4.1.2.4). Genes: deoC (SAMN05421780_110179, A0A1I1MG45)
  2-deoxy-D-ribose 5-phosphate = D-glyceraldehyde 3-phosphate + acetaldehyde [RHEA:12821]
